Organism: Methanosarcina horonobensis HB-1 = JCM 15518. Proteins placed by automatic annotation (unreviewed entries).

Sub-pathway: L-glutamate 5-semialdehyde from L-glutamate
Step 1 of 2: glutamate 5-kinase (EC 2.7.2.11). Genes: proB (MSHOH_0581, A0A0E3S6Z7)
  L-glutamate + ATP = L-glutamyl 5-phosphate + ADP [RHEA:14877]
Step 2 of 2: glutamate-5-semialdehyde dehydrogenase (EC 1.2.1.41). Genes: proA (MSHOH_0580, A0A0E3SCL7)
  L-glutamate 5-semialdehyde + phosphate + NADP(+) = L-glutamyl 5-phosphate + NADPH + H(+) [RHEA:19541]

Sub-pathway: L-proline from L-glutamate 5-semialdehyde
Step 1 of 1: pyrroline-5-carboxylate reductase (EC 1.5.1.2). Genes: proC (MSHOH_0582, A0A0E3WU07)
  L-proline + NAD(+) = (S)-1-pyrroline-5-carboxylate + NADH + 2 H(+) [RHEA:14105]
  L-proline + NADP(+) = (S)-1-pyrroline-5-carboxylate + NADPH + 2 H(+) [RHEA:14109]

Pathway: L-proline biosynthesis (amino-acid biosynthesis) in Methanosarcina horonobensis HB-1 = JCM 15518.
